Vitamin B12 metabolism in Oncorhynchus tshawytscha
Subsystem of 74940 (GEMsforTrophicLevels), a genome-scale metabolic model of Oncorhynchus tshawytscha. It holds 4 reactions and 4 genes.

- 2 aquacob(III)alamin + NADH => 2 cob(II)alamin + H+ + 2 H2O + NAD+ in the cytosol. HMR_8613, no gene assigned.
- cob(II)alamin + SAM => SAH + Methylcobalamin in the cytosol. Methionine Synthase (EC 2.1.1.13), no gene assigned. PMID 10377254.
- cob(II)alamin + NADH <=> cob(I)alamin + H+ + NAD+ in the mitochondria. HMR_8615 (EC 2.5.1.17), encoded by ENSOTSG00005016624 or LOC112236670 or ENSOTSG00005040249 or ENSOTSG00005042713.
- ATP + cob(I)alamin + H+ <=> cobamide-coenzyme + triphosphate in the mitochondria. HMR_8616 (EC 2.5.1.17), encoded by ENSOTSG00005016624 or LOC112236670 or ENSOTSG00005040249 or ENSOTSG00005042713.